Organism: Bifidobacterium biavatii DSM 23969. Proteins placed by automatic annotation (unreviewed entries).

Sub-pathway: L-glutamate 5-semialdehyde from L-glutamate
Step 1 of 2: glutamate 5-kinase (EC 2.7.2.11). Genes: proB (BBIA_2475, A0A086ZJ18)
  L-glutamate + ATP = L-glutamyl 5-phosphate + ADP [RHEA:14877]
Step 2 of 2: glutamate-5-semialdehyde dehydrogenase (EC 1.2.1.41). Genes: proA (BBIA_2337, A0A086ZF70)
  L-glutamate 5-semialdehyde + phosphate + NADP(+) = L-glutamyl 5-phosphate + NADPH + H(+) [RHEA:19541]

Sub-pathway: L-proline from L-glutamate 5-semialdehyde
Step 1 of 1: pyrroline-5-carboxylate reductase (EC 1.5.1.2). Genes: proC (BBIA_1927, A0A086ZQX9)
  L-proline + NADP(+) = (S)-1-pyrroline-5-carboxylate + NADPH + 2 H(+) [RHEA:14109]
  L-proline + NAD(+) = (S)-1-pyrroline-5-carboxylate + NADH + 2 H(+) [RHEA:14105]

Pathway: L-proline biosynthesis (amino-acid biosynthesis) in Bifidobacterium biavatii DSM 23969.
